# Propanoate metabolism - Spiroplasma taiwanense
KEGG pathway stai00640
Organism: Spiroplasma taiwanense (Prokaryotes > Bacteria > Mycoplasmatota > Spiroplasma)
Genes are placed on KEGG's reference pathway by orthology. The organism may not use every step.
Class: Metabolism > Carbohydrate metabolism

## Reactions
- Propanoyl phosphate <=> Propanoyl-CoA. Propanoyl-CoA + Orthophosphate <=> Propanoyl phosphate + CoA (R00921, EC 2.3.1.8). Catalysed by phosphate acetyltransferase: eutD (STAIW_v1c09900).
- Enzyme N6-(dihydrolipoyl)lysine => Enzyme N6-(lipoyl)lysine. Enzyme N6-(dihydrolipoyl)lysine + NAD+ <=> Enzyme N6-(lipoyl)lysine + NADH + H+ (R07618, EC 1.8.1.4). Catalysed by dihydrolipoyl dehydrogenase: pdhD (STAIW_v1c10380).
- Propanoate <=> Propanoyl phosphate. ATP + Propanoate <=> ADP + Propanoyl phosphate (R01353, EC 2.7.2.1). Catalysed by acetate kinase: ackA (STAIW_v1c09890).
- 2-Hydroxybutanoic acid <=> 2-Oxobutanoate. 2-Hydroxybutanoic acid + NAD+ <=> 2-Oxobutanoate + NADH + H+ (R01000, EC 1.1.1.27). Catalysed by L-lactate dehydrogenase: ldh (STAIW_v1c09930).
